A KEGG organism pathway
Organism: Agelaius tricolor (tricolored blackbird) (Eukaryotes > Animals > Birds > Passeriformes)
Derived from the reference map by orthology, which does not show that the pathway is active here.
Only part of this genome's gene assignments is listed here.

Genes
- DPP4 (139593738): dipeptidyl-peptidase 4 [K01278; EC 3.4.14.5]
- EGFR (139591276): epidermal growth factor receptor isoform X1 [K04361; EC 2.7.10.1]
- 139585271: claudin [K06087]
- 139586516: claudin [K06087]
- 139586528: claudin [K06087]
- CLDN12 (139590956): claudin [K06087]
- CLDN10 (139591833): claudin [K06087]
- CLDN14 (139591900): claudin [K06087]
- CLDN34 (139591931): claudin [K06087]
- CLDN23 (139592607): claudin [K06087]
- 139592625: claudin [K06087]
- CLDN20 (139593760): claudin [K06087]
- CLDN18 (139594676): claudin [K06087]
- CLDN16 (139594690): claudin [K06087]
- 139594744: claudin [K06087]
- CLDN1 (139594988): claudin [K06087]
- CLDN11 (139595117): claudin [K06087]
- CLDN2 (139597106): claudin [K06087]
- CLDN5 (139598690): claudin [K06087]
- 139599903: claudin [K06087]
- 139599907: claudin [K06087]
- 139599948: claudin [K06087]
- 139600679: claudin [K06087]
- CLDN19 (139600692): claudin [K06087]
- CLDN25 (139600996): claudin [K06087]
- OCLN (139602172): occludin [K06088]
- HSPG2 (139600636): (RefSeq) basement membrane-specific heparan sulfate proteoglycan core protein isoform X1 [K06255]
- CD9 (139585347): CD9 antigen [K06460]
- CD63 (139586820): CD63 antigen [K06497]
- CD81 (139590300): CD81 antigen [K06508]
- LAMP2 (139597277): lysosomal-associated membrane protein 1/2 [K06528]
- EPCAM (139588261): epithelial cell adhesion molecule [K06737]
- TSG101 (139590320): ESCRT-I complex subunit TSG101 [K12183]
- VPS4A (139596537): vacuolar protein-sorting-associated protein 4 [K12196]
- VPS4B (139602987): vacuolar protein-sorting-associated protein 4 [K12196]
- CHMP1A (139596511): charged multivesicular body protein 1 [K12197]
- CHMP1B (139597177): charged multivesicular body protein 1 [K12197]
- PDCD6IP (139591259): programmed cell death 6-interacting protein [K12200]
- SCARB1 (139598505): scavenger receptor class B, member 1 [K13885]
- SLC10A1 (139590072): solute carrier family 10 (sodium/bile acid cotransporter), member 1 [K14341]
- CHMP7 (139603866): charged multivesicular body protein 7 [K15053]
- IST1 (139596558): vacuolar protein sorting-associated protein IST1 [K19476]
- TGOLN2 (139585216): trans-Golgi network integral membrane protein [K27870]

This pathway is Virion - Hepatitis viruses - Agelaius tricolor (tricolored blackbird).
KEGG pathway atrc03272
Class: Genetic Information Processing > Information processing in viruses
